A KEGG organism pathway
Organism: Metabacillus dongyingensis (Prokaryotes > Bacteria > Bacilli > Metabacillus)
Derived from the reference map by orthology, which does not show that the pathway is active here.

Reactions
* Succinate + Quinone => Fumarate + Hydroquinone. Quinone + Succinate <=> Hydroquinone + Fumarate (R02164, EC 1.3.5.1). Catalysed by succinate dehydrogenase flavoprotein subunit: sdhA (K8L98_18735); succinate dehydrogenase iron-sulfur subunit: sdhB (K8L98_18730); succinate dehydrogenase cytochrome b subunit: K8L98_18740.
* Ubiquinone + NADH + H+ => Ubiquinol + NAD+. Ubiquinone + NADH + H+ + 4 H+ <=> Ubiquinol + NAD+ + 4 H+ (R11945, EC 7.1.1.2). Catalysed by NADH-quinone oxidoreductase subunit A: K8L98_23660; NADH-quinone oxidoreductase subunit B: K8L98_23655; NADH-quinone oxidoreductase subunit C: K8L98_23650; NADH-quinone oxidoreductase subunit D: K8L98_23645; NADH-quinone oxidoreductase subunit H: nuoH (K8L98_23640); NADH-quinone oxidoreductase subunit I: nuoI (K8L98_23635); NADH-quinone oxidoreductase subunit J: K8L98_23630; NADH-quinone oxidoreductase subunit K: nuoK (K8L98_23625); NADH-quinone oxidoreductase subunit L: nuoL (K8L98_23620); NADH-quinone oxidoreductase subunit M: K8L98_23615; NADH-quinone oxidoreductase subunit N: nuoN (K8L98_23610).

Other genes on the map
* K8L98_21425: NAD(P)/FAD-dependent oxidoreductase [K03885; EC 1.6.5.9]
* K8L98_21465: NAD(P)/FAD-dependent oxidoreductase [K03885; EC 1.6.5.9]
* K8L98_16385: ubiquinol-cytochrome c reductase iron-sulfur subunit [K03886; EC 7.1.1.8]
* qcrB (K8L98_16380): menaquinol-cytochrome c reductase cytochrome b subunit [K03887; EC 7.1.1.8]
* K8L98_16375: c-type cytochrome [K03888; EC 7.1.1.8]
* cyoE (K8L98_10255): heme o synthase [K02257; EC 2.5.1.141]
* cyoE (K8L98_22930): heme o synthase [K02257; EC 2.5.1.141]
* ctaF (K8L98_10275): cytochrome c oxidase subunit IVB [K02277; EC 7.1.1.9]
* ctaE (K8L98_10270): cytochrome c oxidase subunit III [K02276; EC 7.1.1.9]
* ctaD (K8L98_10265): cytochrome c oxidase subunit I [K02274; EC 7.1.1.9]
* coxB (K8L98_10260): cytochrome c oxidase subunit II [K02275; EC 7.1.1.9]
* K8L98_10250: heme A synthase [K02259; EC 1.17.99.9]
* qoxD (K8L98_24225): cytochrome aa3 quinol oxidase subunit IV [K02829; EC 7.1.1.5]
* qoxC (K8L98_24230): cytochrome aa3 quinol oxidase subunit III [K02828; EC 7.1.1.5]
* qoxB (K8L98_24235): cytochrome aa3 quinol oxidase subunit I [K02827; EC 7.1.1.5]
* qoxA (K8L98_24240): cytochrome aa3 quinol oxidase subunit II [K02826; EC 7.1.1.5]
* K8L98_09935: cytochrome ubiquinol oxidase subunit I [K00425; EC 7.1.1.7]
* K8L98_19890: cytochrome ubiquinol oxidase subunit I [K00425; EC 7.1.1.7]
* K8L98_09940: cytochrome d ubiquinol oxidase subunit II [K00426; EC 7.1.1.7]
* K8L98_19895: cytochrome d ubiquinol oxidase subunit II [K00426; EC 7.1.1.7]
* atpA (K8L98_23715): F0F1 ATP synthase subunit alpha [K02111; EC 7.1.2.2, 7.2.2.1]
* atpD (K8L98_23705): F0F1 ATP synthase subunit beta [K02112; EC 7.1.2.2, 7.2.2.1]
* K8L98_23710: F0F1 ATP synthase subunit gamma [K02115]
* K8L98_23720: F0F1 ATP synthase subunit delta [K02113]
* K8L98_23700: F0F1 ATP synthase subunit epsilon [K02114]
* atpB (K8L98_23735): F0F1 ATP synthase subunit A [K02108]
* atpF (K8L98_23725): F0F1 ATP synthase subunit B [K02109]
* atpE (K8L98_23730): F0F1 ATP synthase subunit C [K02110]
* K8L98_05650: manganese-dependent inorganic pyrophosphatase [K15986; EC 3.6.1.1]
* ppaX (K8L98_22765): pyrophosphatase PpaX [K06019; EC 3.6.1.1]
* K8L98_09570: RNA degradosome polyphosphate kinase [K00937; EC 2.7.4.1]

The pathway described above: Oxidative phosphorylation - Metabacillus dongyingensis
KEGG pathway mdg00190
Class: Metabolism > Energy metabolism

Modules complete in this genome
* Cytochrome bc1 complex respiratory unit (M00151)
* Cytochrome c oxidase, prokaryotes (M00155)
* Cytochrome aa3-600 menaquinol oxidase (M00416)
* F-type ATPase, prokaryotes and chloroplasts (M00157)
